Organism: Melanomma pulvis-pyrius CBS 109.77. Proteins placed by automatic annotation (unreviewed entries).

Member: tRNA 4-demethylwyosine synthase (AdoMet-dependent) (EC 4.1.3.44). Genes: K505DRAFT_370486 (A0A6A6XUJ5)
  N(1)-methylguanosine(37) in tRNA(Phe) + pyruvate + S-adenosyl-L-methionine = 4-demethylwyosine(37) in tRNA(Phe) + 5'-deoxyadenosine + L-methionine + CO2 + H2O [RHEA:36347]
Member: tRNA(Phe) (4-demethylwyosine(37)-C(7)) aminocarboxypropyltransferase (EC 2.5.1.114). Genes: K505DRAFT_305487 (A0A6A6XAR9)
  4-demethylwyosine(37) in tRNA(Phe) + S-adenosyl-L-methionine = 4-demethyl-7-[(3S)-3-amino-3-carboxypropyl]wyosine(37) in tRNA(Phe) + S-methyl-5'-thioadenosine + H(+) [RHEA:36355]
Member: tRNA(Phe) [7-(3-amino-3-carboxypropyl)wyosine(37)-O]-methyltransferase (EC 2.1.1.290); tRNA(Phe) {7-[3-amino-3-(methoxycarbonyl)propyl]wyosine(37)-N}-methoxycarbonyltransferase (EC 2.3.1.231). Genes: K505DRAFT_415568 (A0A6A6XJY9)
  7-[(3S)-3-amino-3-carboxypropyl]wyosine(37) in tRNA(Phe) + S-adenosyl-L-methionine = 7-[(3S)-(3-amino-3-methoxycarbonyl)propyl]wyosine(37) in tRNA(Phe) + S-adenosyl-L-homocysteine [RHEA:36903]
  7-[(3S)-(3-amino-3-methoxycarbonyl)propyl]wyosine(37) in tRNA(Phe) + S-adenosyl-L-methionine + CO2 = wybutosine(37) in tRNA(Phe) + S-adenosyl-L-homocysteine + 2 H(+) [RHEA:37119]

Pathway: wybutosine-tRNA(Phe) biosynthesis (trna modification) in Melanomma pulvis-pyrius CBS 109.77.
